Phytohormone action > abscisic acid > perception and signalling > receptor activities > regulatory phosphatase positive regulator (EAR1)
Setaria italica, MapMan bin assignment (PLAZA 5.0)

Identifier: 11.1.2.1.3
Parent bin: Phytohormone action > abscisic acid > perception and signalling > receptor activities

Genes assigned to this bin (1):
- Seita.9G454500
